One subsystem of EMBL GEMs Rhizobium oryziradicis N19, a genome-scale metabolic model of Rhizobium oryziradicis N19: 13 reactions and 3 genes.
The model file names no subsystems; reactions are grouped by the subsystem or pathway that their identifiers have in BiGG, VMH, KEGG or MetaCyc, so a group may be only a fragment of its pathway.

1. FASm220
   3 H+ + (S)-Methylmalonyl-CoA + 2 NADPH + Arachidic acid → CO2 + CoA + H2O + 2 NADP+ + Methyl behenic acid  (cytosol)
   Genes: WP_075637429.1

2. FASm240
   3 H+ + (S)-Methylmalonyl-CoA + 2 NADPH + Methyl behenic acid → CO2 + CoA + H2O + 2 NADP+ + Dimethyl lignoceric acid  (cytosol)
   Genes: WP_075637429.1

3. FASm260
   3 H+ + (S)-Methylmalonyl-CoA + 2 NADPH + Dimethyl lignoceric acid → CO2 + CoA + H2O + 2 NADP+ + Tri-methyl hexacosanoate  (cytosol)
   Genes: WP_075637429.1

4. FASm280
   3 H+ + (S)-Methylmalonyl-CoA + 2 NADPH + Tri-methyl hexacosanoate → CO2 + CoA + H2O + 2 NADP+ + Tetra-methyl octacosanoate  (cytosol)
   Genes: WP_075637429.1

5. PDIMAS
   2 H+ + 2 Tetra-methyl octacosanoate + Phthiocerol A → 2 H2O + Phthiocerol dimycocerosate A (Mtb)  (cytosol)
   Genes: WP_075637763.1

6. GGLUCT2
   5 L Glutamyl L alanine → L-Alanine + 5-Oxoproline  (cytosol)

7. ARACHTA
   Acyl carrier protein + Arachidyl coenzyme A ⇌ CoA + Eicosanoyl-ACP (n-C20:0)  (cytosol)

8. PREPTHS
   14 H+ + 2 Malonyl-CoA + 2 (S)-Methylmalonyl-CoA + 10 NADPH + Eicosanoyl-ACP (n-C20:0) → 2 CO2 + 4 CoA + 5 H2O + 10 NADP+ + Phthiocerol precursor bound ACP  (cytosol)

9. PREPHACPH
   H2O + Phthiocerol precursor bound ACP → Acyl carrier protein + H+ + Phthiocerol precursor  (cytosol)

10. PREPTTA
   Acyl carrier protein + Phthiocerol precursor bound coenzyme A ⇌ CoA + Phthiocerol precursor bound ACP  (cytosol)

11. FACOALPREPH
   ATP + CoA + Phthiocerol precursor → AMP + Diphosphate + Phthiocerol precursor bound coenzyme A  (cytosol)
   Genes: WP_075637699.1

12. PHTHDLS
   H+ + Phthiocerol precursor → CO2 + Phthiodolone  (cytosol)

13. PHTHS
   S-Adenosyl-L-methionine + NADPH + Phthiodolone → S-Adenosyl-L-homocysteine + NADP+ + Phthiocerol A  (cytosol)

Subsystem: Membrane Metabolism